Hydrogen sulfide biosynthesis in Thermosulfidibacter takaii ABI70S6

Class: Sulfur metabolism. Proteins placed by automatic annotation (unreviewed entries).

Sub-pathway: sulfite from sulfate
Step 1 of 3: sulfate adenylyltransferase (EC 2.7.7.4). Genes: cysD (TST_0265, A0A0S3QRV2)
  sulfate + ATP + H(+) = adenosine 5'-phosphosulfate + diphosphate [RHEA:18133]
Step 2 of 3: adenylyl-sulfate kinase (EC 2.7.1.25). Genes: cysC (TST_0263, A0A0S3QRW1), TST_0266 (A0A0S3QRW7)
  adenosine 5'-phosphosulfate + ATP = 3'-phosphoadenylyl sulfate + ADP + H(+) [RHEA:24152]
